N10-formyl-tetrahydrofolate biosynthesis in Pleurocladia lacustris
Subsystem of phaeogem Pleurocladia lacustris, a genome-scale metabolic model of Pleurocladia lacustris. It holds 8 reactions and 22 genes.

1. 5-Formyltetrahydrofolate cyclo-ligase (ADP-forming)
   a (6S)-5-formyltetrahydrofolate + ATP → a 5,10-methenyltetrahydrofolate + ADP + phosphate  (cytosol)
   Genes: (P_lacustris_contig949_15863_1) or (P_lacustris_contig27_8027_1)

2. 5,10-Methenyltetrahydrofolate 5-hydrolase(decyclizing)
   a 5,10-methenyltetrahydrofolate + H2O ⇌ an N10-formyltetrahydrofolate + H+  (cytosol)
   Genes: (P_lacustris_contig124_1750_1) or (P_lacustris_contig270_8067_1) or (P_lacustris_contig511_11496_1 and P_lacustris_contig124_1750_1) or (P_lacustris_contig1223_1667_1) or (P_lacustris_contig374_9633_1)

3. 5,10-methylenetetrahydrofolate:NADP+ oxidoreductase
   a 5,10-methylenetetrahydrofolate + NADP+ ⇌ a 5,10-methenyltetrahydrofolate + NADPH  (cytosol)
   Genes: (P_lacustris_contig124_1750_1) or (P_lacustris_contig270_8067_1) or (P_lacustris_contig511_11496_1 and P_lacustris_contig124_1750_1) or (P_lacustris_contig1794_4826_1) or (P_lacustris_contig1223_1667_1) or (P_lacustris_contig374_9633_1)

4. 5-Methyltetrahydrofolate:L-homocysteine S-methyltransferase
   a 5-methyltetrahydrofolate + L-homocysteine → L-methionine + a tetrahydrofolate  (cytosol)
   Genes: (P_lacustris_contig911_15575_1) or (P_lacustris_contig246_7400_1 and P_lacustris_contig246_7401_1 and P_lacustris_contig246_7399_1)

5. glycine synthase
   glycine + a tetrahydrofolate + NAD+ ⇌ a 5,10-methylenetetrahydrofolate + ammonium + CO2 + NADH  (cytosol)
   Genes: (P_lacustris_contig573_12193_1) or (P_lacustris_contig573_12194_1)

6. 5,10-Methylenetetrahydrofolate:glycine hydroxymethyltransferase
   L-serine + a tetrahydrofolate ⇌ a 5,10-methylenetetrahydrofolate + H2O + glycine  (cytosol)
   Genes: (P_lacustris_contig472_10975_1) or (P_lacustris_contig328_8966_1) or (P_lacustris_contig827_14811_1) or (P_lacustris_contig472_10975_1 and P_lacustris_contig827_14811_1)

7. 5,10-Methylenetetrahydrofolate:dUMP C-methyltransferase
   a 5,10-methylenetetrahydrofolate + dUMP → dTMP + a 7,8-dihydrofolate  (cytosol)
   Genes: (P_lacustris_contig1680_4315_1) or (P_lacustris_contig27_8026_1) or (P_lacustris_contig180_4880_1) or (P_lacustris_contig516_11535_1)

8. 5,6,7,8-Tetrahydrofolate:NADP+ oxidoreductase
   a 7,8-dihydrofolate + NADPH + H+ → a tetrahydrofolate + NADP+  (cytosol)
   Genes: (P_lacustris_contig27_8026_1) or (P_lacustris_contig958_15936_1) or (P_lacustris_contig1680_4315_1)